Entner-Doudoroff pathway in Fuscibacter oryzae

Class: Carbohydrate metabolism. Proteins placed by automatic annotation (unreviewed entries).

Member: phosphogluconate dehydratase (EC 4.2.1.12). Genes: edd (JI744_06850, A0A8J7SVH0)
  6-phospho-D-gluconate = 2-dehydro-3-deoxy-6-phospho-D-gluconate + H2O [RHEA:17277]
